Sem1
Organism: Mus musculus (translated from human by orthology)
Identifier: P60897
Protein name: 26S proteasome complex subunit SEM1

Regulation collected from pathway and interaction resources:
1. Signalling regulators without a cited paper, each inhibits Sem1: Snca [Wang]
2. E2f4 (Transcription factor E2F4) regulates transcription of Sem1 [HTRIdb; PMID 17531812]
3. Foxp3 (Forkhead box protein P3) regulates transcription of Sem1 [HTRIdb; PMID 20554955]
4. Binding partners, no direction known: Pcid2 [BioGRID, DIP, HINT, HPRD, HuRI, IntAct, Lit-BM-17, SPIKE; PMID 22343721, 35271311, 16189514, 32296183, 16239144, 24515614, 17145710]; Psmc2 [HINT, Wang; PMID 24811749, 35271311]; Psmc5 [HINT, Wang; PMID 30479383, 35271311]; Psmd10 [HINT, Wang; PMID 24811749, 35271311]; Psmd11 [HINT, Wang; PMID 27342858, 35271311]; Psmd3 [HINT, IntAct, Lit-BM-17, Wang; PMID 17563742, 27342858, 27428775, 27791164, 28541292, 29636472, 30479383, 32783951, 35271311, 35477760, 35858375, 25416956, 15610744, 16239144, 18775730, 24515614]; Psmd6 [HINT, Lit-BM-17, Wang; PMID 17563742, 27342858, 27428775, 27791164, 28292943, 28541292, 29636472, 30479383, 32783951, 35271311, 35477760, 35858375, 18775730, 24515614]; Psmd8 [HINT, Wang; PMID 30479383]; Psme1 [HINT, Wang; PMID 24811749, 35271311]; Psme4 [HINT, Wang; PMID 24811749, 35271311]; Rad23b [HINT, Wang; PMID 24811749, 35271311]; Ubc [BioGRID, HINT; PMID 34272906, 24811749]; Ube3c [HINT, Wang; PMID 24811749, 35271311]; Uchl5 [HINT, Wang; PMID 24811749, 35271311]